Carbohydrate-active enzymes of one genome, by CAZy family (locus or protein name [GenBank protein]).
Glycoside Hydrolases (GH) in 4 proteins; GlycosylTransferases (GT) in 14 proteins; Carbohydrate Esterases (CE) in 1 proteins

GH3
  RCA_04325 [AFB21420.1]
GH23
  RCA_03070 [AFB21181.1]
GH33
  RCA_02435 [AFB21060.1]
GHnc
  RCA_02350 [AFB21043.1]
GT2
  RCA_03445 [AFB21250.1]
  RCA_01170 [AFB20811.1]
  RCA_02775 [AFB21122.1]
  RCA_01530 (fragment) [AFB20883.1]
GT4
  RCA_03420 [AFB21245.1]
  RCA_03455 [AFB21252.1]
  RCA_02985 [AFB21164.1]
  RCA_03440 [AFB21249.1]
GT19
  RCA_03565 (LpxB) [AFB21272.1]
GT28
  RCA_03005 (MurG) [AFB21168.1]
GT30
  RCA_00410 [AFB20661.1]
GT51
  RCA_04760 [AFB21501.1]
GT119
  RCA_03885 [AFB21334.1]
  RCA_03010 [AFB21169.1]
CE11
  RCA_01385 (LpxC) [AFB20854.1]

The entry described above is Rickettsia canadensis str. CA410.